# Pentose and glucuronate interconversions - Kineothrix sedimenti
KEGG pathway ksi00040
Organism: Kineothrix sedimenti (Prokaryotes > Bacteria > Clostridia > Kineothrix)
The steps and any description are KEGG's general ones. This genome's genes are matched to them by orthology.
Only part of this genome's gene assignments is listed here.
Class: Metabolism > Carbohydrate metabolism

Reactions
D-Glucuronate <=> D-Fructuronate (R01482, EC 5.3.1.12). Catalysed by glucuronate isomerase: uxaC (V6984_21365).
D-Galacturonate <=> D-Tagaturonate (R01983, EC 5.3.1.12). Catalysed by glucuronate isomerase: uxaC.
L-Xylulose <=> L-Xylulose 1-phosphate. ATP + L-Xylulose <=> ADP + L-Xylulose 1-phosphate (R01902, EC 2.7.1.5). Catalysed by rhamnulokinase: rhaB (V6984_04355).
L-Xylulose 1-phosphate <=> Glycerone phosphate + Glycolaldehyde (R01785, EC 4.1.2.19). Catalysed by rhamnulose-1-phosphate aldolase: rhaD (V6984_04365).
D-Xylulose <=> D-Lyxose (R01898, EC 5.3.1.15). Catalysed by D-lyxose ketol-isomerase: V6984_10415.
D-Ribulose 5-phosphate <=> D-Xylulose 5-phosphate (R01529, EC 5.1.3.1). Catalysed by ribulose-phosphate 3-epimerase: rpe (V6984_01005).
D-Ribulose 1-phosphate <=> Glycerone phosphate + Glycolaldehyde (R12696, EC 4.1.2.17). Catalysed by L-fuculose-phosphate aldolase: V6984_04970.
L-Arabinose <=> L-Ribulose (R01761, EC 5.3.1.4). Catalysed by L-arabinose isomerase: araA (V6984_00865).
